Organism: Aurantimonas aggregata. Proteins placed by automatic annotation (unreviewed entries).

Sub-pathway: CMP-3-deoxy-D-manno-octulosonate from 3-deoxy-D-manno-octulosonate and CTP
Step 1 of 1: 3-deoxy-manno-octulosonate cytidylyltransferase (EC 2.7.7.38). Genes: kdsB (GTW51_05890, A0A6L9MF60), kdsB (GTW51_15245, A0A6L9MKH6)
  3-deoxy-alpha-D-manno-oct-2-ulosonate + CTP = CMP-3-deoxy-beta-D-manno-octulosonate + diphosphate [RHEA:23448]

Pathway: CMP-3-deoxy-D-manno-octulosonate biosynthesis (nucleotide-sugar biosynthesis) in Aurantimonas aggregata.
